Cell cycle organisation > DNA replication > elongation > DNA-tracking platform > PCNA sliding clamp loader complex > component RFC5
Trochodendron aralioides, MapMan bin assignment (PLAZA 5.0)

Identifier: 13.2.3.4.2.5
Parent bin: Cell cycle organisation > DNA replication > elongation > DNA-tracking platform > PCNA sliding clamp loader complex

Genes assigned to this bin (2):
- TAR376G0409
- TAR628G0775
